MapMan bin: Carbohydrate metabolism > starch metabolism > biosynthesis > starch synthase activities > amylose biosynthesis regulatory scaffold protein
Species: Lupinus albus
Database: MapMan bin assignment (PLAZA 5.0)
Identifier: 3.2.2.4.7
Parent bin: Carbohydrate metabolism > starch metabolism > biosynthesis > starch synthase activities

Genes assigned to this bin (1):
- Lalb_Chr18g0053401
